Amino acid metabolism > biosynthesis > aspartate family > aspartate-derived amino acids > lysine > diaminopimelate decarboxylase
Glycine max, MapMan bin assignment (PLAZA 5.0)

Identifier: 4.1.2.2.3.5
Parent bin: Amino acid metabolism > biosynthesis > aspartate family > aspartate-derived amino acids > lysine

Genes assigned to this bin (3):
- LOC100786832 (diaminopimelate decarboxylase 2, chloroplastic-like)
- LOC100791677 (diaminopimelate decarboxylase 1, chloroplastic)
- LOC100809499 (diaminopimelate decarboxylase 2, chloroplastic-like)
